Organism: Fischerella thermalis JSC-11. Proteins placed by automatic annotation (unreviewed entries).

Sub-pathway: 5-phospho-alpha-D-ribose 1-diphosphate from D-ribose 5-phosphate (route I)
Step 1 of 1: ribose-phosphate diphosphokinase (EC 2.7.6.1). Genes: prs (FJSC11DRAFT_1670, G6FS23)
  D-ribose 5-phosphate + ATP = 5-phospho-alpha-D-ribose 1-diphosphate + AMP + H(+) [RHEA:15609]

Pathway: 5-phospho-alpha-D-ribose 1-diphosphate biosynthesis (metabolic intermediate biosynthesis) in Fischerella thermalis JSC-11.
